Transport in Rattus norvegicus
Subsystem of Rat-GEM, a genome-scale metabolic model of Rattus norvegicus, version 2.1.0. It holds 3 reactions.

1. MAR15005
   5-hydroxyisourate [peroxisome] ⇌ 5-hydroxyisourate [cytosol]

2. MAR15006
   5-Hydroxy-2-oxo-4-ureido-2,5-dihydro-1H-imidazole-5-carboxylate [peroxisome] ⇌ 5-Hydroxy-2-oxo-4-ureido-2,5-dihydro-1H-imidazole-5-carboxylate [cytosol]

3. MAR15016
   ascorbate [endoplasmic reticulum] → ascorbate [cytosol]